Trehalose biosynthesis in Chiayiivirga flava

Class: Glycan biosynthesis. Proteins placed by automatic annotation (unreviewed entries).

Member: alpha,alpha-trehalose-phosphate synthase (UDP-forming) (EC 2.4.1.15). Genes: HNQ52_002544 (A0A7W8D6U4)
  D-glucose 6-phosphate + UDP-alpha-D-glucose = alpha,alpha-trehalose 6-phosphate + UDP + H(+) [RHEA:18889]
Member: trehalose-phosphatase (EC 3.1.3.12). Genes: HNQ52_002546 (A0A7W8D9D9)
  alpha,alpha-trehalose 6-phosphate + H2O = alpha,alpha-trehalose + phosphate [RHEA:23420]
